Menaquinone biosynthesis in Flavobacterium gillisiae

Class: Quinol/quinone metabolism. Proteins placed by automatic annotation (unreviewed entries).

Sub-pathway: menaquinol from 1,4-dihydroxy-2-naphthoate
Step 1 of 2: 1,4-dihydroxy-2-naphthoate polyprenyltransferase (EC 2.5.1.74). Genes: menA (SAMN05443667_103117, A0A1H3ZZ41)
  an all-trans-polyprenyl diphosphate + 1,4-dihydroxy-2-naphthoate + H(+) = a 2-demethylmenaquinol + CO2 + diphosphate [RHEA:26478]
Step 2 of 2: demethylmenaquinone methyltransferase (EC 2.1.1.163). Genes: menG (SAMN05443667_10696, A0A1H4CLA9)
  a 2-demethylmenaquinol + S-adenosyl-L-methionine = a menaquinol + S-adenosyl-L-homocysteine + H(+) [RHEA:42640]

Not placed at a step:
Member: 2-succinyl-5-enolpyruvyl-6-hydroxy-3-cyclohexene-1-carboxylic-acid synthase (EC 2.2.1.9). Genes: menD (SAMN05443667_103127, A0A1H3ZZM3)
  isochorismate + 2-oxoglutarate + H(+) = 5-enolpyruvoyl-6-hydroxy-2-succinyl-cyclohex-3-ene-1-carboxylate + CO2 [RHEA:25593]
Member: 1,4-dihydroxy-2-naphthoyl-CoA synthase (EC 4.1.3.36). Genes: menB (SAMN05443667_103120, A0A1H3ZY74)
  2-succinylbenzoyl-CoA + H(+) = 1,4-dihydroxy-2-naphthoyl-CoA + H2O [RHEA:26562]
